MapMan bin: Amino acid metabolism > glutamate group amino acid biosynthesis > glutamate-derived amino acids > arginine
Species: Chenopodium quinoa
Database: MapMan bin assignment (MapMan store resource 546)
Identifier: 4.1.1.2
Parent bin: Amino acid metabolism > glutamate group amino acid biosynthesis > glutamate-derived amino acids
Child terms with annotated genes: Amino acid metabolism > glutamate group amino acid biosynthesis > glutamate-derived amino acids > arginine > carbamoyl phosphate synthetase heterodimer (4); Amino acid metabolism > glutamate group amino acid biosynthesis > glutamate-derived amino acids > arginine > ornithine carbamoyltransferase (2); Amino acid metabolism > glutamate group amino acid biosynthesis > glutamate-derived amino acids > arginine > argininosuccinate synthetase (2); Amino acid metabolism > glutamate group amino acid biosynthesis > glutamate-derived amino acids > arginine > argininosuccinate lyase (2); Amino acid metabolism > glutamate group amino acid biosynthesis > glutamate-derived amino acids > arginine > arginine and ornithine transporter (BAC) (2)

Amino acid metabolism > glutamate group amino acid biosynthesis > glutamate-derived amino acids > arginine > carbamoyl phosphate synthetase heterodimer (4):
- aur62010627-ra
- aur62017270-ra
- aur62033373-ra
- aur62004284-ra

Amino acid metabolism > glutamate group amino acid biosynthesis > glutamate-derived amino acids > arginine > ornithine carbamoyltransferase (2):
- aur62002295-ra
- aur62015395-ra

Amino acid metabolism > glutamate group amino acid biosynthesis > glutamate-derived amino acids > arginine > argininosuccinate synthetase (2):
aur62009263-ra, aur62042443-ra

Amino acid metabolism > glutamate group amino acid biosynthesis > glutamate-derived amino acids > arginine > argininosuccinate lyase (2):
- aur62001023-ra
- aur62004928-ra

Amino acid metabolism > glutamate group amino acid biosynthesis > glutamate-derived amino acids > arginine > arginine and ornithine transporter (BAC) (2):
- aur62014847-ra
- aur62017043-ra
